AGORA2 Murdochiella vaginalis DSM 102237: genome-scale metabolic model of Murdochiella vaginalis DSM 102237 (version 2.01)
AGORA2 reconstructs the metabolism of human-associated microbes: drafts from KBase/ModelSEED refined with the DEMETER pipeline (Heinken et al. 2023, PMID 36658342).

The model has 736 reactions, 721 metabolites and 381 genes. Metabolites by compartment: cytoplasm 614, extracellular 107.
Reactions are grouped by the subsystem they have in other AGORA2 strains.

Subsystems (reactions, genes):
- Transport, extracellular: 112, 57
- Exchange/demand reaction: 112, 99
- Glycerophospholipid metabolism: 96, 7
- Cell wall biosynthesis: 36, 15
- Nucleotide interconversion: 36, 21
- Glycolysis/gluconeogenesis: 24, 20
- Folate metabolism: 21, 14
- Pyrimidine synthesis: 19, 10
- Peptide metabolism: 18, 1
- Ubiquinone and other terpenoid-quinone biosynthesis: 15, 0
- Terpenoid backbone biosynthesis: 14, 6
- Pentose phosphate pathway: 14, 16
- Pyruvate metabolism: 13, 10
- Glycine, serine, alanine, and threonine metabolism: 12, 15
- NAD metabolism: 12, 8
- Purine synthesis: 11, 10
- Starch and sucrose metabolism: 10, 3
- CoA synthesis: 9, 5
- Fatty acid oxidation: 8, 2
- Fructose and mannose metabolism: 8, 7
- Arginine and proline metabolism: 8, 5
- Aminosugar metabolism: 8, 5
- Alanine and aspartate metabolism: 7, 8
- Respiration: 7, 3
- Methionine and cysteine metabolism: 7, 9
- Glutamate metabolism: 6, 7
- Pyrimidine catabolism: 6, 4
- Vitamin B6 metabolism: 5, 4
- Fatty acid synthesis: 5, 2
- Vitamin B12 metabolism: 5, 0
- Citric acid cycle: 5, 2
- Purine catabolism: 5, 2
- Urea cycle: 4, 3
- Nucleotide salvage pathway: 4, 3
- Galactose metabolism: 4, 2
- Histidine metabolism: 4, 4
- Biotin metabolism: 3, 1
- Cholesterol metabolism: 3, 2
- Vitamin B2 metabolism: 3, 2
- Tryptophan metabolism: 2, 2
- Reactions with no subsystem: 2, 1
- Glutathione metabolism: 2, 1
- Inositol phosphate metabolism: 2, 2
- Others: 2, 2
- tRNA Charging: 2, 2
- Glyoxylate and dicarboxylate metabolism: 2, 2
- Lysine metabolism: 2, 1
- Pentose and glucuronate interconversions: 2, 2
- Phenylalanine metabolism: 2, 3
- Tyrosine metabolism: 2, 3
- Transport: 1, 3
- Aminobenzoate degradation: 1, 1
- Exchange and demand reactions: 1, 0
- Tetrahydrobiopterin metabolism: 1, 1
- Biosynthesis of siderophore group nonribosomal peptides: 1, 1
- Squalene and cholesterol synthesis: 1, 1
- Valine, leucine, and isoleucine metabolism: 1, 1
- Nitrogen metabolism: 1, 1
- Unassigned: 1, 1
- Butanoate metabolism: 1, 1
- Oxidative phosphorylation: 1, 1
- Propanoate metabolism: 1, 1
- Thiamine metabolism: 1, 1
- Sulfur metabolism: 1, 2
- CoA catabolism: 1, 1